D-Amino acid metabolism - Pyrenophora tritici-repentis
KEGG pathway ptrr00470
Organism: Pyrenophora tritici-repentis (Eukaryotes > Fungi > Ascomycetes > Dothideomycetes)
Derived from the reference map by orthology, which does not show that the pathway is active here.
Class: Metabolism > Metabolism of other amino acids

[Reactions]
- cis-4-Hydroxy-D-proline => 1-Pyrroline-4-hydroxy-2-carboxylate. cis-4-Hydroxy-D-proline + Oxygen <=> 1-Pyrroline-4-hydroxy-2-carboxylate + Hydrogen peroxide (R04221, EC 1.4.3.3). Catalysed by D-amino-acid oxidase: PtrM4_028160 (6338985), PtrM4_115470 (6342873).
- D-Arginine => D-Ornithine. D-Arginine + H2O <=> D-Ornithine + Urea (R02458, EC 3.5.3.10). Catalysed by guanidinobutyrase / D-arginase: PtrM4_013130 (6339253), PtrM4_100840 (6344447), PtrM4_033980 (6347212).
- D-Ornithine => 5-Amino-2-oxopentanoic acid. D-Ornithine + H2O + Oxygen <=> 5-Amino-2-oxopentanoic acid + Ammonia + Hydrogen peroxide (R02457, EC 1.4.3.3). Catalysed by D-amino-acid oxidase: PtrM4_028160, PtrM4_115470.
- D-Arginine => 5-Guanidino-2-oxopentanoate. D-Arginine + H2O + Oxygen <=> 5-Guanidino-2-oxopentanoate + Ammonia + Hydrogen peroxide (R02923, EC 1.4.3.3). Catalysed by D-amino-acid oxidase: PtrM4_028160, PtrM4_115470.
- D-Proline => 1-Pyrroline-2-carboxylate. D-Proline + Oxygen <=> 1-Pyrroline-2-carboxylate + Hydrogen peroxide (R02894, EC 1.4.3.3). Catalysed by D-amino-acid oxidase: PtrM4_028160, PtrM4_115470.
